# Protein biosynthesis > organelle machinery > mitochondrial ribosome > small ribosomal subunit proteome > component mtRPS11

Organism: Trochodendron aralioides
Source: MapMan bin assignment (PLAZA 5.0)

Genes assigned to this bin (1):
- TAR636G3390

Identifier: 17.7.1.2.9
Parent bin: Protein biosynthesis > organelle machinery > mitochondrial ribosome > small ribosomal subunit proteome
